Cell cycle organisation > organelle division > plastid division > peptidoglycan system > GlcNAc:UDP-N-acetylmuramic acid pentapeptide-PP-undecaprenol formation > enzyme MurG
Glycine max, MapMan bin assignment (PLAZA 5.0)

Identifier: 13.6.1.8.3.2
Parent bin: Cell cycle organisation > organelle division > plastid division > peptidoglycan system > GlcNAc:UDP-N-acetylmuramic acid pentapeptide-PP-undecaprenol formation

Genes assigned to this bin (3):
- Glyma.08G049450
- Glyma.08G049500
- LOC100808262 (UDP-N-acetylglucosamine--N-acetylmuramyl-(pentapeptide) pyrophosphoryl-undecaprenol N-acetylglucosamine transferase)
